EMBL GEMs Proteiniphilum saccharofermentans: Glutamate metabolism
Organism: Proteiniphilum saccharofermentans
6 reactions and 7 genes.
The model file names no subsystems; reactions are grouped by the subsystem or pathway that their identifiers have in BiGG, VMH, KEGG or MetaCyc, so a group may be only a fragment of its pathway.

1. Glutaminase (GLUNpp), EC 6.3.5.5
   L-Glutamine + H2O -> L-Glutamate + Ammonium  (periplasm)
   Genes: WP_076932163.1

2. Glutamine synthetase (GLNS), EC 6.3.1.2
   ATP + L-Glutamate + Ammonium -> ADP + L-Glutamine + H+ + Phosphate  (cytosol)
   Genes: WP_076931447.1

3. Glutaminase (GLUN), EC 6.3.5.5
   L-Glutamine + H2O -> L-Glutamate + Ammonium  (cytosol)
   Genes: WP_076931155.1

4. Glutamate dehydrogenase  NAD (GLUDxi), EC 1.4.1.4
   L-Glutamate + H2O + Nicotinamide adenine dinucleotide -> 2-Oxoglutarate + H+ + Nicotinamide adenine dinucleotide - reduced + Ammonium  (cytosol)
   Genes: WP_076928750.1

5. Glutamate dehydrogenase (NADP) (GLUDy), EC 1.4.1.4
   L-Glutamate + H2O + Nicotinamide adenine dinucleotide phosphate <-> 2-Oxoglutarate + H+ + Nicotinamide adenine dinucleotide phosphate - reduced + Ammonium  (cytosol)
   Genes: WP_076928750.1 or WP_076931936.1

6. Glutamate synthase (NADPH) (GLUSy), EC 1.4.1.13
   2-Oxoglutarate + L-Glutamine + H+ + Nicotinamide adenine dinucleotide phosphate - reduced -> 2 L-Glutamate + Nicotinamide adenine dinucleotide phosphate  (cytosol)
   Genes: WP_076931448.1 and WP_076931449.1

Genes: WP_076931447.1, WP_076928750.1, WP_076931936.1, WP_076931155.1, WP_076932163.1, WP_076931448.1, WP_076931449.1